Phosphatidylglycerol biosynthesis in Sphaerotilus montanus

Class: Phospholipid metabolism. Proteins placed by automatic annotation (unreviewed entries).

Sub-pathway: phosphatidylglycerol from CDP-diacylglycerol
Step 2 of 2: phosphatidylglycerophosphatase (EC 3.1.3.27). Genes: BDD16_001869 (A0A7Y9QWR1)
  a 1,2-diacyl-sn-glycero-3-phospho-(1'-sn-glycero-3'-phosphate) + H2O = a 1,2-diacyl-sn-glycero-3-phospho-(1'-sn-glycerol) + phosphate [RHEA:33751]
